UDP-alpha-D-xylose biosynthesis in Bradyrhizobium rifense

Class: Nucleotide-sugar biosynthesis. Proteins placed by automatic annotation (unreviewed entries).

Other members. Genes: FXB40_36690 (A0A5D3KF17)
